Pathway: Toxoplasmosis - Balaenoptera acutorostrata scammoni (minke whale)
KEGG pathway bacu05145
Organism: Balaenoptera acutorostrata scammoni (minke whale) (Eukaryotes > Animals > Mammals > Artiodactyla)
Genes are placed on KEGG's reference pathway by orthology. The organism may not use every step.
Class: Human Diseases > Infectious disease: parasitic

[Interactions and regulation (reference wiring, genes placed by orthology)]
IFNG binds IFNGR1/IFNGR2.
IFNGR1/IFNGR2 binds JAK1/JAK2.
JAK1/JAK2 activates STAT1 by phosphorylation.
STAT1 activates CIITA.
STAT1 induces expression of NOS2.
CIITA induces expression of 103007035 [MHC2] group (103007035 [MHC2], 103007535 [MHC2], 103007833 [MHC2], 103008197 [MHC2], 103009822 [MHC2], 103010705 [MHC2], 103012629 [MHC2]).
LY96 binds TLR4.
TLR4 activates MYD88.
MYD88 activates IRAK1/IRAK4.
IRAK1/IRAK4 activates TRAF6.
TRAF6 activates the complex of TAB1/TAB2 + MAP3K7.
SOCS1 inhibits JAK1/JAK2 by binding.
LAMC1 group (LAMC1, LAMB1, LAMA2, LAMA1, LAMA3, LAMA5, LAMA4, LAMB2, LAMB3, LAMB4, LAMC2, LAMC3) binds ITGA6/ITGB1.
HSPA8 group (HSPA8, HSPA1L, 103019729 [HSPA1_6_8], 103020014 [HSPA1_6_8]) binds TLR2.
TLR2 activates MYD88.
MAP3K7 activates MAP2K3/MAP2K6 and CHUK/IKBKB/IKBKG by phosphorylation.
MAP3K7 indirectly activates MAPK8/MAPK9/MAPK10 and MAPK1/MAPK3 by phosphorylation.
MAP2K3/MAP2K6 activates MAPK13 group (MAPK13, MAPK14, MAPK11, MAPK12, 102999798 [P38]) by phosphorylation.
CHUK/IKBKB/IKBKG phosphorylates NFKBIA/NFKBIB.
NFKBIA/NFKBIB dissociates from NFKB1/RELA.
NFKB1/RELA induces expression of NOS2, IL12A/IL12B, TNF, BCL2/BCL2L1 and BIRC3 group (BIRC3, BIRC2, XIAP, BIRC7).
BIRC3 group inhibits CASP9 and CASP3/LOC102999375.
CASP9 activates CASP3/LOC102999375.
TNF binds TNFRSF1A.
TNFRSF1A indirectly activates CASP8.
CASP8 activates CASP3/LOC102999375.
CD40LG binds CD40.
CD40 indirectly induces expression of IL12A/IL12B.
GNAI3 group (GNAI3, GNAI2, GNAI1, GNAO1) indirectly activates PIK3CG/PIK3R5/PIK3R6.
PIK3CG/PIK3R5/PIK3R6 activates PDPK1 via Phosphatidylinositol-3,4,5-trisphosphate.
PDPK1 activates AKT3/AKT2/AKT1 by phosphorylation.
AKT3/AKT2/AKT1 inhibits BAD by phosphorylation.
102999215 [CYC] group (102999215 [CYC], 103003361 [CYC], 103004375 [CYC], 103017780 [CYC]) activates CASP9.
PPIF activates CCR5.
CCR5 activates GNAI3 group.
GNAI3 group indirectly induces expression of IL12A/IL12B.
ALOX5 is linked to Lipoxin A4 (relation type not given).
IL10 binds IL10RA/IL10RB.
IL10RA/IL10RB binds JAK1/TYK2.
JAK1/TYK2 activates STAT3 by phosphorylation.
STAT3 indirectly represses expression of IL12A/IL12B.

[Genes]
ALOX5 (103009115): arachidonate 5-lipoxygenase [K00461; EC 1.13.11.34]
BAD (103005702): BCL2 associated agonist of cell death [K02158]
BCL2 (103015542): BCL2, apoptosis regulator [K02161]
LOC102999375 (102999375): caspase 3 [K02187; EC 3.4.22.56]
CASP3 (103019939): caspase 3 [K02187; EC 3.4.22.56]
NFKB1 (102999230): nuclear factor kappa B subunit 1 [K02580]
NFKBIB (103006581): NFKB inhibitor beta [K02581]
TNF (103005897): tumor necrosis factor [K03156]
TNFRSF1A (103016474): TNF receptor superfamily member 1A [K03158]
CD40 (103015045): CD40 molecule [K03160]
CD40LG (103011748): CD40 ligand [K03161]
TRAF6 (103018592): TNF receptor associated factor 6 [K03175; EC 2.3.2.27]
HSPA8 (103008337): heat shock protein family A (Hsp70) member 8 [K03283]
103019729: heat shock 70 kDa protein 1B-like [K03283]
103020014: heat shock 70 kDa protein 1B-like [K03283]
HSPA1L (103020298): heat shock protein family A (Hsp70) member 1 like [K03283]
CCR5 (103002871): C-C motif chemokine receptor 5 [K04180]
MAPK1 (102999619): mitogen-activated protein kinase 1 [K04371; EC 2.7.11.24]
MAPK3 (103002590): mitogen-activated protein kinase 3 [K04371; EC 2.7.11.24]
CASP8 (103004642): caspase 8 [K04398; EC 3.4.22.61]
CASP9 (103010071): caspase 9 [K04399; EC 3.4.22.62]
TAB1 (103016005): TGF-beta activated kinase 1 (MAP3K7) binding protein 1 [K04403]
TAB2 (102997501): TGF-beta activated kinase 1/MAP3K7 binding protein 2 [K04404]
MAP3K7 (103019299): mitogen-activated protein kinase kinase kinase 7 [K04427; EC 2.7.11.25]
MAP2K3 (103019100): mitogen-activated protein kinase kinase 3 [K04432; EC 2.7.12.2]
MAP2K6 (103012537): mitogen-activated protein kinase kinase 6 [K04433; EC 2.7.12.2]
MAPK8 (102997603): mitogen-activated protein kinase 8 [K04440; EC 2.7.11.24]
MAPK9 (103007019): mitogen-activated protein kinase 9 [K04440; EC 2.7.11.24]
MAPK10 (103008728): mitogen-activated protein kinase 10 [K04440; EC 2.7.11.24]
102999798: mitogen-activated protein kinase 12-like [K04441; EC 2.7.11.24]
MAPK13 (103002378): mitogen-activated protein kinase 13 [K04441; EC 2.7.11.24]
MAPK14 (103008537): mitogen-activated protein kinase 14 [K04441; EC 2.7.11.24]
MAPK11 (103009561): p38 MAP kinase [K04441; EC 2.7.11.24]
MAPK12 (103009947): mitogen-activated protein kinase 12 [K04441; EC 2.7.11.24]
JAK2 (103016904): Janus kinase 2 [K04447; EC 2.7.10.2]
AKT3 (103002026): AKT serine/threonine kinase 3 [K04456; EC 2.7.11.1]
AKT2 (103004139): AKT serine/threonine kinase 2 [K04456; EC 2.7.11.1]
AKT1 (103013147): AKT serine/threonine kinase 1 [K04456; EC 2.7.11.1]
CHUK (103015414): conserved helix-loop-helix ubiquitous kinase [K04467; EC 2.7.11.10]
GNAO1 (103011674): G protein subunit alpha o1 [K04534]
BCL2L1 (103017903): BCL2 like 1 [K04570]
GNAI3 (103008589): G protein subunit alpha i3 [K04630]
GNAI2 (103010531): G protein subunit alpha i2 [K04630]
GNAI1 (103017385): G protein subunit alpha i1 [K04630]
IFNG (103020304): interferon gamma [K04687]
STAT3 (102997405): signal transducer and activator of transcription 3-like [K04692]
STAT3 (103008157): signal transducer and activator of transcription 3 (acute-phase response factor) [K04692]
SOCS1 (103000775): suppressor of cytokine signaling 1 [K04694]
XIAP (103010212): X-linked inhibitor of apoptosis [K04725; EC 2.3.2.27]
MYD88 (103011989): myeloid differentiation primary response 88 [K04729]
IRAK1 (102998365): interleukin 1 receptor associated kinase 1 [K04730; EC 2.7.11.1]
IRAK4 (103013107): interleukin 1 receptor associated kinase 4 [K04733; EC 2.7.11.1]
NFKBIA (103002206): NFKB inhibitor alpha [K04734]
RELA (103019614): RELA proto-oncogene, NF-kB subunit [K04735]
IFNGR1 (103000886): interferon gamma receptor 1 [K05132]
IFNGR2 (102997804): interferon gamma receptor 2 [K05133]
IL10RA (103000998): interleukin 10 receptor subunit alpha [K05134]
IL10RB (103020986): interleukin 10 receptor subunit beta [K05135]
LY96 (103019322): lymphocyte antigen 96 [K05400]
IL12A (103003516): interleukin 12A [K05406]
IL12B (103007028): interleukin 12B [K05425]
IL10 (102998666): interleukin 10 [K05443]
LAMC1 (102999353): laminin subunit gamma 1 [K05635]
LAMB1 (102997450): laminin subunit beta 1 [K05636]
LAMA2 (102998029): laminin subunit alpha 2 [K05637]
LAMA1 (103011922): laminin subunit alpha 1 [K05637]
ITGB1 (103008019): integrin subunit beta 1 [K05719]
LAMA3 (103004795): laminin, alpha 3/5 [K06240]
LAMA5 (103010510): laminin subunit alpha 5 [K06240]
LAMA3 (103012309): laminin, alpha 3 [K06240]
LAMA4 (103014236): laminin subunit alpha 4 [K06241]
LAMB2 (102999125): laminin subunit beta 2 [K06243]
LAMB3 (103003030): laminin subunit beta 3 [K06244]
LAMB4 (103006714): laminin subunit beta 4 [K06245]
LAMC2 (103005240): laminin subunit gamma 2 [K06246]
LAMC3 (103006188): laminin subunit gamma 3 [K06247]
PDPK1 (103010966): 3-phosphoinositide dependent protein kinase 1 [K06276; EC 2.7.11.1]
ITGA6 (103017654): integrin subunit alpha 6 [K06485]
103007035: DLA class II histocompatibility antigen, DR-1 beta chain-like [K06752]
103007535: DLA class II histocompatibility antigen, DR-1 beta chain-like [K06752]
103007833: HLA class II histocompatibility antigen, DR alpha chain-like [K06752]
103008197: HLA class II histocompatibility antigen, DO alpha chain-like [K06752]
103009822: HLA class II histocompatibility antigen, DM alpha chain-like [K06752]
103010705: HLA class II histocompatibility antigen, DM beta chain-like [K06752]
103012629: HLA class II histocompatibility antigen, DO beta chain-like [K06752]
IKBKB (103015119): inhibitor of nuclear factor kappa B kinase subunit beta [K07209; EC 2.7.11.10]
IKBKG (103017855): NF-kappa-B essential modulator-like [K07210]
CIITA (103002051): class II major histocompatibility complex transactivator [K08060; EC 2.7.11.1]
102999215: cytochrome c-like [K08738]
103003361: cytochrome c-like [K08738]
103004375: cytochrome c-like [K08738]
103017780: cytochrome c 2-like [K08738]
PPIF (103015321): peptidylprolyl isomerase F [K09565; EC 5.2.1.8]
TLR2 (102998386): toll like receptor 2 [K10159]
TLR4 (103015759): toll like receptor 4 [K10160]
JAK1 (103004050): Janus kinase 1 [K11217; EC 2.7.10.2]
TYK2 (103004267): tyrosine kinase 2 [K11219; EC 2.7.10.2]
STAT1 (103013781): signal transducer and activator of transcription 1-like [K11220]
LDLR (103002602): low density lipoprotein receptor [K12473]
NOS2 (103003780): nitric oxide synthase 2 [K13241; EC 1.14.13.39]
TGFB1 (103002687): transforming growth factor beta 1 [K13375]
TGFB2 (103001453): transforming growth factor beta 2 [K13376]
TGFB3 (103001029): transforming growth factor beta 3 [K13377]
BIRC3 (103006934): baculoviral IAP repeat containing 3 [K16060]
BIRC2 (103007434): baculoviral IAP repeat containing 2 [K16060]
BIRC7 (103008187): baculoviral IAP repeat containing 7 [K16061]
PIK3CG (103004888): phosphatidylinositol-4,5-bisphosphate 3-kinase catalytic subunit gamma [K21289; EC 2.7.1.153]
PIK3R5 (103014949): phosphoinositide-3-kinase regulatory subunit 5 [K21290]
PIK3R6 (103015229): phosphoinositide-3-kinase regulatory subunit 6 [K21290]
